EMBL GEMs Chryseobacterium zeae DSM 27623: Glutamate metabolism
Organism: Chryseobacterium zeae DSM 27623
5 reactions and 5 genes.
The model file names no subsystems; reactions are grouped by the subsystem or pathway that their identifiers have in BiGG, VMH, KEGG or MetaCyc, so a group may be only a fragment of its pathway.

1. Glutaminase, EC 6.3.5.5
   L-Glutamine + H2O => L-Glutamate + Ammonium  (periplasm)
   Genes: WP_074233708.1

2. Glutamine synthetase, EC 6.3.1.2
   ATP + L-Glutamate + Ammonium => ADP + L-Glutamine + H+ + Phosphate  (cytosol)
   Genes: WP_074235834.1

3. Glutamate synthase (NADPH), EC 1.4.1.13
   2-Oxoglutarate + L-Glutamine + H+ + NADPH => 2 L-Glutamate + NADP+  (cytosol)
   Genes: WP_074233344.1 and WP_074233345.1

4. Glutamate dehydrogenase  NAD, EC 1.4.1.4
   L-Glutamate + H2O + NAD+ => 2-Oxoglutarate + H+ + NADH + Ammonium  (cytosol)
   Genes: WP_074236062.1

5. Glutamate dehydrogenase (NADP), EC 1.4.1.4
   L-Glutamate + H2O + NADP+ <=> 2-Oxoglutarate + H+ + NADPH + Ammonium  (cytosol)
   Genes: WP_074236062.1